Coenzyme A biosynthesis in Enterococcus ureilyticus

Class: Cofactor biosynthesis. Proteins placed by automatic annotation (unreviewed entries).

Sub-pathway: CoA from (R)-pantothenate
Step 1 of 5: pantothenate kinase (EC 2.7.1.33). Genes: coaA (BCR24_07735, A0A1E5H945)
  (R)-pantothenate + ATP = (R)-4'-phosphopantothenate + ADP + H(+) [RHEA:16373]
Step 4 of 5: pantetheine-phosphate adenylyltransferase (EC 2.7.7.3). Genes: coaD (BCR24_05950, A0A1E5HAH8)
  (R)-4'-phosphopantetheine + ATP + H(+) = 3'-dephospho-CoA + diphosphate [RHEA:19801]
Step 5 of 5: dephospho-CoA kinase (EC 2.7.1.24). Genes: coaE (BCR24_02975, A0A1E5HD04)
  3'-dephospho-CoA + ATP = ADP + CoA + H(+) [RHEA:18245]
